Cholesterol biosynthesis in Pseudoatta argentina

Class: Steroid biosynthesis. Proteins placed by automatic annotation (unreviewed entries).

Member: diphosphomevalonate decarboxylase (EC 4.1.1.33). Genes: Mvd (G6Z78_0005755, A0A836ES86)
  (R)-5-diphosphomevalonate + ATP = isopentenyl diphosphate + ADP + CO2 + phosphate [RHEA:23732]
